Organism: Odocoileus virginianus. Proteins placed by automatic annotation (unreviewed entries).

Sub-pathway: S-adenosyl-L-methionine from L-methionine
Step 1 of 1: methionine adenosyltransferase (EC 2.5.1.6). Genes: MAT2A (A0A6J0X7E3), MAT1A (A0A6J0XZQ2)
  L-methionine + ATP + H2O = S-adenosyl-L-methionine + phosphate + diphosphate [RHEA:21080]

Not placed at a step:
Other members. Genes: MAT2B (A0A6J0Y7L5)

Pathway: S-adenosyl-L-methionine biosynthesis (amino-acid biosynthesis) in Odocoileus virginianus.
